UDP-alpha-D-glucuronate biosynthesis in Oceanibacterium hippocampi

Class: Nucleotide-sugar biosynthesis. Proteins placed by automatic annotation (unreviewed entries).

Sub-pathway: UDP-alpha-D-glucuronate from UDP-alpha-D-glucose
Step 1 of 1: UDP-glucose 6-dehydrogenase (EC 1.1.1.22). Genes: tuaD (OCH7691_01758, A0A1Y5SIB4)
  UDP-alpha-D-glucose + 2 NAD(+) + H2O = UDP-alpha-D-glucuronate + 2 NADH + 3 H(+) [RHEA:23596]
